Organism: Pseudomonas paraeruginosa. Proteins placed by automatic annotation (unreviewed entries).

Sub-pathway: protoheme from protoporphyrin-IX
Step 1 of 1: protoporphyrin ferrochelatase (EC 4.98.1.1); coproporphyrin ferrochelatase (EC 4.99.1.9). Genes: hemH (CSB93_0170, A0A2R3IVD5)
  heme b + 2 H(+) = protoporphyrin IX + Fe(2+) [RHEA:22584]
  Fe-coproporphyrin III + 2 H(+) = coproporphyrin III + Fe(2+) [RHEA:49572]

Not placed at a step:
Other members. Genes: CSB93_0868 (A0A2R3ITA2)

Pathway: protoheme biosynthesis (porphyrin-containing compound metabolism) in Pseudomonas paraeruginosa.
